# O-Antigen nucleotide sugar biosynthesis - Microbacterium sp. No. 7
KEGG pathway mio00541
Organism: Microbacterium sp. No. 7 (Prokaryotes > Bacteria > Actinomycetota > Microbacterium)
Projected from a reference pathway through KEGG orthologs, so not all of it need apply to this organism.
Class: Metabolism > Glycan biosynthesis and metabolism

dTDP-L-Rha biosynthesis, Glc-1P => dTDP-L-Rha (module M00793, complete in this genome)
1. D-Glucose 1-phosphate => dTDP-glucose. dTTP + D-Glucose 1-phosphate <=> Diphosphate + dTDP-glucose (R02328, EC 2.7.7.24). Catalysed by glucose-1-phosphate thymidylyltransferase: AOA12_03750.
2. dTDP-glucose => dTDP-4-oxo-6-deoxy-D-glucose. dTDP-glucose <=> dTDP-4-oxo-6-deoxy-D-glucose + H2O (R06513, EC 4.2.1.46). Catalysed by dTDP-glucose 4,6-dehydratase: AOA12_03745.
3. dTDP-4-oxo-6-deoxy-D-glucose <=> dTDP-4-dehydro-beta-L-rhamnose (R06514, EC 5.1.3.13). Catalysed by dTDP-4-dehydrorhamnose 3,5-epimerase/reductase: AOA12_03730.
4. dTDP-4-dehydro-beta-L-rhamnose => dTDP-L-rhamnose. dTDP-L-rhamnose + NADP+ <=> dTDP-4-dehydro-beta-L-rhamnose + NADPH + H+ (R02777, EC 1.1.1.133). Catalysed by dTDP-4-dehydrorhamnose 3,5-epimerase/reductase: AOA12_03730.

GDP-L-Fuc biosynthesis, GDP-Man => GDP-L-Fuc (module M01016, complete in this genome)
1. GDP-mannose => GDP-4-dehydro-6-deoxy-D-mannose. GDP-mannose <=> GDP-4-dehydro-6-deoxy-D-mannose + H2O (R00888, EC 4.2.1.47). Catalysed by GDPmannose 4,6-dehydratase: AOA12_03655.
2. GDP-4-dehydro-6-deoxy-D-mannose => GDP-L-fucose. GDP-L-fucose + NADP+ <=> GDP-4-dehydro-6-deoxy-D-mannose + NADPH + H+ (R05692, EC 1.1.1.271). Catalysed by GDP-L-fucose synthase: AOA12_03650.

Further reactions
* UDP-glucose => UDP-glucuronate. UDP-glucose + H2O + 2 NAD+ <=> UDP-glucuronate + 2 NADH + 2 H+ (R00286, EC 1.1.1.22). Catalysed by UDPglucose 6-dehydrogenase: AOA12_03765.
* UDP-2-acetamido-3-amino-2,3-dideoxy-alpha-D-glucuronate => UDP-2,3-diacetamido-2,3-dideoxy-alpha-D-glucuronate. Acetyl-CoA + UDP-2-acetamido-3-amino-2,3-dideoxy-alpha-D-glucuronate <=> CoA + UDP-2,3-diacetamido-2,3-dideoxy-alpha-D-glucuronate (R10100, EC 2.3.1.201). Catalysed by UDP-2-acetamido-3-amino-2,3-dideoxy-glucuronate N-acetyltransferase: AOA12_05500.
* UDP-N-acetyl-alpha-D-glucosamine <=> UDP-N-acetyl-D-mannosamine (R00420, EC 5.1.3.14). Catalysed by UDP-N-acetylglucosamine 2-epimerase (non-hydrolysing): AOA12_05520.
* D-Mannose 1-phosphate <=> GDP-mannose. GTP + D-Mannose 1-phosphate <=> Diphosphate + GDP-mannose (R00885, EC 2.7.7.13). Catalysed by mannose-1-phosphate guanylyltransferase: AOA12_05215.
* D-Glucose 1-phosphate <=> UDP-glucose. UTP + D-Glucose 1-phosphate <=> Diphosphate + UDP-glucose (R00289, EC 2.7.7.9). Catalysed by UTP--glucose-1-phosphate uridylyltransferase: AOA12_03890, AOA12_07140.
* N-Acetyl-alpha-D-glucosamine 1-phosphate => UDP-N-acetyl-alpha-D-glucosamine. UTP + N-Acetyl-alpha-D-glucosamine 1-phosphate <=> Diphosphate + UDP-N-acetyl-alpha-D-glucosamine (R00416, EC 2.7.7.23). Catalysed by bifunctional UDP-N-acetylglucosamine pyrophosphorylase / glucosamine-1-phosphate N-acetyltransferase: glmU (AOA12_07790).

Modules complete in this genome
* dTDP-L-Rha biosynthesis, Glc-1P => dTDP-L-Rha (M00793)
* GDP-L-Fuc biosynthesis, GDP-Man => GDP-L-Fuc (M01016)
